Lipoprotein biosynthesis (signal peptide cleavage) in Pseudidiomarina salinarum

Class: Protein modification. Proteins placed by automatic annotation (unreviewed entries).

Other members. Genes: lspA (IDSA_01340, A0A094L9B4)
